Organism: Zea mays Ms71
Source: MaizeGDB_E2P2_Ms71 E2P2 pathway table (computationally predicted pathway/genome database)

Reactions in order:
1. UDP-α-D-glucose + H2O + 2 NAD+ => UDP-α-D-glucuronate + 2 NADH + 3 H+ (EC 1.1.1.22)
   enzyme: UDP-glucose 6-dehydrogenase, encoded by Zm00035ab051640, Zm00035ab059370, Zm00035ab221520

Genes (3): Zm00035ab051640, Zm00035ab059370, Zm00035ab221520

Pathway name: UDP-α-D-glucuronate biosynthesis (from UDP-glucose)

Identifier: PWY-7346
Synonyms: UDP-α-D-glucuronate biosynthesis; UDP-glucuronic acid biosynthesis (from UDP-glucose); UDP-GlcA biosynthesis
Pathway class: UDP-sugar Biosynthesis
Part of: UDP-α-D-xylose biosynthesis
Linked pathways: UDP-α-D-glucose -> UDP-α-D-glucose biosynthesis I
Evidence in the reference record: experimental

Summary (from the reference record of this pathway):
General Background UDP-α-D-glucuronate is a common compound found in all kingdoms of life. In some Gram-negative bacteria it is a precursor for synthesis of the O-antigen, a component of the outer membrane lipopolysaccharides (see superpathway of UDP-glucose-derived O-antigen building blocks biosynthesis), or of cell wall components such as colanic acid (see colanic acid building blocks biosynthesis). In some Gram-positive bacteria it is involved in the synthesis of the capsular polysaccharide [PMID 7929009]. In plants a large amount of the cell-wall biomass is derived from UDP-α-D-glucuronate through the complex interconversion of nucleotide sugars (for review see [PMID 15134748]). UDP-α-D-glucuronate is converted to a number of other sugars including UDP-α-D-galacturonate, UDP-α-D-xylose and UDP-β-L-arabinopyranose (see UDP-sugars interconversion), which form diverse plant cell wall hemicellulose polymers. In animals UDP-α-D-glucuronate is an intermediate in the synthesis of L-ascorbate by certain organsisms (see L-ascorbate biosynthesis IV and L-ascorbate biosynthesis V). The other anomeric form, β-D-glucuronate, is found in glycosaminoglycan side chains of proteoglycan core proteins and polymers, such as hyaluronan and chondroitin sulfate. It is also the substrate for liver glucuronosyltransferases that glucuronidate xenobiotics and some endogenous compounds in an important pathway for the metabolism of toxins and drugs. The resulting glucuronides are rapidly excreted through the biliary tract or kidneys (in [PMID 9737970]). About This Pathway The most common route for formation of UDP-α-D-glucuronate is by the hydroxylation of UDP-α-D-glucose, catalyzed by EC 1.1.1.22, UDP-glucose 6-dehydrogenase. A second route has been observed in plants, starting with the polyol myo-inositol (see UDP-α-D-glucuronate biosynthesis (from myo-inositol)).
